Pathway: Bacterial chemotaxis - Bradyrhizobium guangdongense
KEGG pathway bgq02030
Organism: Bradyrhizobium guangdongense (Prokaryotes > Bacteria > Alphaproteobacteria > Bradyrhizobium)
The steps and any description are KEGG's general ones. This genome's genes are matched to them by orthology.
Class: Cellular Processes > Cell motility

Chemotaxis is the process by which cells sense chemical gradients in their environment and then move towards more favorable conditions. In chemotaxis, events at the receptors control autophosphorylation of the CheA histidine kinase, and the phosphohistidine is the substrate for the response regulator CheY, which catalyzes the transfer of the phosphoryl group to a conserved aspartate. The resulting CheY-P can interact with the switch mechanism in the motor. This interaction causes a change in behavior, such as in direction or speed of rotation of flagella.

## Interactions and regulation (reference wiring, genes placed by orthology)
* Key: -> activation, -| inhibition, => induced expression, =| repressed expression, --- binding, -+- dissociation, ..> indirect effect, -/- lost interaction, ... state change.
* X265_02295 [cheA]/X265_29490 [cheA]/X265_30140 [cheA] -> X265_02305 [cheY] group (X265_02305 [cheY], X265_02320 [cheY], X265_29495 [cheY], X265_30130 [cheY], X265_31720 [cheY]); X265_29460 [cheB] group (X265_29460 [cheB], X265_30125 [cheB], X265_27435 [cheB], X265_27425 [cheBR]) (phosphorylation)
* X265_29460 [cheB] group -> X265_22435 [mcp] group (X265_22435 [mcp], X265_31315 [mcp], X265_13560 [mcp], X265_18130 [mcp], X265_28290 [mcp], X265_28295 [mcp], X265_01765 [mcp], X265_29470 [mcp], X265_29480 [mcp], X265_07085 [mcp], X265_07090 [mcp], X265_11960 [mcp], X265_34450 [mcp], X265_07850 [mcp], X265_26035 [mcp], X265_26295 [mcp], X265_30720 [mcp], X265_35385 [mcp]); X265_26290 [aer] (demethylation, inhibition)
* X265_26290 [aer] -> the complex of X265_02300 [cheW] group (X265_02300 [cheW], X265_29475 [cheW], X265_29485 [cheW], X265_30135 [cheW]) + X265_02295 [cheA]/X265_29490 [cheA]/X265_30140 [cheA]
* X265_22435 [mcp] group -> the complex of X265_02300 [cheW] group + X265_02295 [cheA]/X265_29490 [cheA]/X265_30140 [cheA]
* X265_02305 [cheY] group ..> the complex of fliN/X265_22180 [fliN]/X265_08080 [fliN] + X265_14575 [fliM]/X265_08860 [fliM] + X265_08875 [fliG]/X265_08090 [fliG]
* the complex of fliN/X265_22180 [fliN]/X265_08080 [fliN] + X265_14575 [fliM]/X265_08860 [fliM] + X265_08875 [fliG]/X265_08090 [fliG] ..> the complex of motA/X265_24350 [motA] + X265_06980 [motB]/X265_24345 [motB]/X265_08960 [motB]
* X265_02310 [cheR] group (X265_02310 [cheR], X265_29465 [cheR], X265_30120 [cheR], X265_27425 [cheBR]) -> X265_22435 [mcp] group; X265_26290 [aer] (methylation, inhibition)
* X265_31940 [cheZ] -| X265_02305 [cheY] group (dephosphorylation)
* fliN/X265_22180 [fliN]/X265_08080 [fliN] -| X265_02305 [cheY] group (dephosphorylation)
* D-Ribose -> X265_08555 [rbsB] group (X265_08555 [rbsB], X265_23065 [rbsB], X265_10900 [rbsB], X265_19925 [rbsB], X265_33410 [rbsB], X265_20905 [rbsB], X265_34285 [rbsB])

## Genes
* X265_22435: methyl-accepting chemotaxis protein [K03406]
* X265_31315: methyl-accepting chemotaxis protein [K03406]
* X265_13560: chemotaxis protein [K03406]
* X265_18130: chemotaxis protein [K03406]
* X265_28290: methyl-accepting chemotaxis protein [K03406]
* X265_28295: methyl-accepting chemotaxis protein [K03406]
* X265_01765: histidine kinase [K03406]
* X265_29470: methyl-accepting chemotaxis protein [K03406]
* X265_29480: methyl-accepting chemotaxis protein [K03406]
* X265_07085: methyl-accepting chemotaxis protein [K03406]
* X265_07090: methyl-accepting chemotaxis protein [K03406]
* X265_11960: histidine kinase [K03406]
* X265_34450: methyl-accepting chemotaxis protein [K03406]
* X265_07850: chemotaxis protein [K03406]
* X265_26035: methyl-accepting chemotaxis protein [K03406]
* X265_26295: methyl-accepting chemotaxis protein [K03406]
* X265_30720: chemotaxis protein [K03406]
* X265_35385: histidine kinase [K03406]
* X265_26290: chemotaxis protein [K03776]
* X265_08555: ABC transporter substrate-binding protein [K10439]
* X265_23065: ABC transporter [K10439]
* X265_10900: ribose ABC transporter substrate-binding protein [K10439]
* X265_19925: sugar ABC transporter substrate-binding protein [K10439]
* X265_33410: sugar ABC transporter substrate-binding protein [K10439]
* X265_20905: ABC transporter substrate-binding protein [K10439]
* X265_34285: sugar ABC transporter substrate-binding protein [K10439]
* X265_02295: hybrid sensor histidine kinase/response regulator [K03407; EC 2.7.13.3]
* X265_29490: chemotaxis protein CheA [K03407; EC 2.7.13.3]
* X265_30140: hybrid sensor histidine kinase/response regulator [K03407; EC 2.7.13.3]
* X265_02300: chemotaxis protein CheW [K03408]
* X265_29475: chemotaxis protein CheW [K03408]
* X265_29485: chemotaxis protein CheW [K03408]
* X265_30135: chemotaxis protein CheW [K03408]
* X265_02305: response regulator [K03413]
* X265_02320: response regulator [K03413]
* X265_29495: response regulator [K03413]
* X265_30130: response regulator [K03413]
* X265_31720: response regulator [K03413]
* X265_31940: chemotaxis protein [K03414]
* X265_29460: chemotaxis response regulator protein-glutamate methylesterase [K03412; EC 3.1.1.61, 3.5.1.44]
* X265_30125: chemotaxis response regulator protein-glutamate methylesterase [K03412; EC 3.1.1.61, 3.5.1.44]
* X265_27435: chemotaxis protein CheB [K03412; EC 3.1.1.61, 3.5.1.44]
* X265_27425: methyltransferase [K13924; EC 2.1.1.80, 3.1.1.61]
* X265_02310: chemotaxis protein CheR [K00575; EC 2.1.1.80]
* X265_29465: chemotaxis protein CheR [K00575; EC 2.1.1.80]
* X265_30120: chemotaxis protein CheR [K00575; EC 2.1.1.80]
* X265_08875: flagellar motor switch protein FliG [K02410]
* X265_08090: flagellar motor switch protein FliG [K02410]
* X265_14575: flagellar motor switch protein FliM [K02416]
* X265_08860: flagellar motor switch protein FliM [K02416]
* X265_22180: hypothetical protein [K02417]
* fliN (X265_08870): flagellar motor switch protein FliN [K02417]
* X265_08080: flagellar motor switch protein FliN [K02417]
* X265_24350: flagellar motor protein PomA [K02556]
* motA (X265_08855): flagellar motor stator protein MotA [K02556]
* X265_06980: peptidoglycan -binding protein [K02557]
* X265_24345: hypothetical protein [K02557]
* X265_08960: MotB family protein [K02557]
